Organism: Pseudoduganella lurida. Proteins placed by automatic annotation (unreviewed entries).

Sub-pathway: S-adenosylmethioninamine from S-adenosyl-L-methionine
Step 1 of 1: adenosylmethionine decarboxylase (EC 4.1.1.50). Genes: speH (IP91_03734, A0A562R3E8)
  S-adenosyl-L-methionine + H(+) = S-adenosyl 3-(methylsulfanyl)propylamine + CO2 [RHEA:15981]

Pathway: S-adenosylmethioninamine biosynthesis (amine and polyamine biosynthesis) in Pseudoduganella lurida.
